A KEGG organism pathway
Organism: Nonlabens sp. MB-3u-79 (Prokaryotes > Bacteria > Bacteroidota > Nonlabens)
Derived from the reference map by orthology, which does not show that the pathway is active here.

Genes
- CW736_13925: beta-N-acetylhexosaminidase [K12373; EC 3.2.1.52]
- CW736_13935: beta-mannosidase [K01192; EC 3.2.1.25]
- CW736_06505: glycosylasparaginase [K01444; EC 3.5.1.26]
- CW736_08095: glycosyl hydrolase family 30 [K01201; EC 3.2.1.45]

Name of this pathway: Other glycan degradation - Nonlabens sp. MB-3u-79
KEGG pathway nob00511
Class: Metabolism > Glycan biosynthesis and metabolism
